One subsystem of Aliivibrio_sp__A17_bc61__testmultiplegenomes_RAST_fbamodel_SEED_model (TheMEMOLab/SalmonMicrobialGenomeAtlas_SMGA), a genome-scale metabolic model of Aliivibrio sp.: 7 reactions and 5 genes.
The model file names no subsystems; reactions are grouped by the subsystem or pathway that their identifiers have in BiGG, VMH, KEGG or MetaCyc, so a group may be only a fragment of its pathway.

- ATP + Ala-Ala + UDP-N-acetylmuramoyl-L-alanyl-gamma-D-glutamyl-L-lysine -> ADP + Phosphate + H+ + UDPMurAc(oyl-L-Ala-D-gamma-Glu-L-Lys-D-Ala-D-Ala) in the cytosol_0. UDP-N-acetylmuramoyl-L-alanyl-D-glutamyl-L-lysine:alanyl-D-alanine (EC 6.3.2.10), encoded by Aliivibrio_sp._A17_bc61__testmultiplegenomes.RAST.CDS.1959.
- Undecaprenylphosphate + UDPMurAc(oyl-L-Ala-D-gamma-Glu-L-Lys-D-Ala-D-Ala) <-> UMP + MurAc(oyl-L-Ala-D-gamma-Glu-L-Lys-D-Ala-D-Ala)-diphospho- undecaprenol in the cytosol_0. UDPMurAcoyl L Ala D gamma Glu L Lys D Ala D Ala undecaprenyl phosphate phospho N acetylmuramoyl pentapeptide transferase (EC 2.7.8.13), encoded by Aliivibrio_sp._A17_bc61__testmultiplegenomes.RAST.CDS.1958.
- Undecaprenylphosphate + UDP-N-acetylmuramoyl-L-alanyl-D-glutamyl-6-carboxy-L-lysyl-D-alanyl- D-alanine <-> UMP + Undecaprenyl-diphospho-N-acetylmuramoyl-L-alanyl-D-glutamyl-meso-2-6-diaminopimeloyl-D-alanyl-D-alanine in the cytosol_0. UDP N acetylmuramoyl L alanyl gamma D glutamyl meso 2 6 diaminopimeloyl D alanyl D alanine undecaprenyl phosphate phospho N acetylmuramoyl pentapeptide transferase (EC 2.7.8.13), encoded by Aliivibrio_sp._A17_bc61__testmultiplegenomes.RAST.CDS.1958.
- UDP-N-acetylglucosamine + Undecaprenyl-diphospho-N-acetylmuramoyl-L-alanyl-D-glutamyl-meso-2-6-diaminopimeloyl-D-alanyl-D-alanine <-> UDP + Undecaprenyl-diphospho-N-acetylmuramoyl--N-acetylglucosamine-L-ala-D-glu-meso-2-6-diaminopimeloyl-D-ala-D-ala in the cytosol_0. UDP N acetyl D glucosamine undecaprenyl diphospho N acetylmuramoyl L alanyl gamma D glutamyl meso 2 6 diaminopimeloyl D alanyl D alanine 4 beta N acetylglucosaminlytransferase (EC 2.4.1.227), encoded by Aliivibrio_sp._A17_bc61__testmultiplegenomes.RAST.CDS.1955.
- UDP-N-acetylglucosamine + MurAc(oyl-L-Ala-D-gamma-Glu-L-Lys-D-Ala-D-Ala)-diphospho- undecaprenol <-> UDP + Undecaprenyl-diphospho-N-acetylmuramoyl-(N-acetylglucosamine)-L-alanyl-gamma-D-glutamyl-L-lysyl-D-alanyl-D-alanine in the cytosol_0. UDP N acetyl D glucosamine N acetyl alpha D muramyloyl L Ala gamma D Glu L Lys D Ala D Ala diphosphoundecaprenol 4 beta N acetylglucosaminlytransferase (EC 2.4.1.227), encoded by Aliivibrio_sp._A17_bc61__testmultiplegenomes.RAST.CDS.1955.
- ATP + NH3 + Undecaprenyl-diphospho-N-acetylmuramoyl-(N-acetylglucosamine)-L-alanyl-gamma-D-glutamyl-L-lysyl-D-alanyl-D-alanine -> ADP + Phosphate + H+ + Undecaprenyl-diphospho-N-acetylmuramoyl-(N-acetylglucosamine)-L-alanyl-D-isoglutaminyl-L-lysyl-D-alanyl-D-alanine in the cytosol_0. Undecaprenyl diphospho N acetylmuramoyl N acetylglucosamine L alanyl gamma D glutamyl L lysyl D alanyl D alanine ammonia ligase ADP forming (EC 6.3.5.-), encoded by Aliivibrio_sp._A17_bc61__testmultiplegenomes.RAST.CDS.2421.
- H2O + Bactoprenyl diphosphate -> Phosphate + 2 H+ + Undecaprenylphosphate in the cytosol_0. Undecaprenyl-diphosphate phosphohydrolase (EC 3.6.1.27), encoded by Aliivibrio_sp._A17_bc61__testmultiplegenomes.RAST.CDS.1998.

Subsystem: Peptidoglycan biosynthesis